Selenocysteinyl-tRNA(Sec) biosynthesis in Geococcyx californianus

Class: Aminoacyl-tRNA biosynthesis. Proteins placed by automatic annotation (unreviewed entries).

Sub-pathway: selenocysteinyl-tRNA(Sec) from L-seryl-tRNA(Sec) (archaeal/eukaryal route)
Step 2 of 2: O-phospho-L-seryl-tRNA(Sec):L-selenocysteinyl-tRNA synthase (EC 2.9.1.2). Genes: Sepsecs (GEOCAL_R06598, A0A7K4JHG4)
  O-phospho-L-seryl-tRNA(Sec) + selenophosphate + H2O = L-selenocysteinyl-tRNA(Sec) + 2 phosphate [RHEA:25041]
